Sucrose metabolism in Pontibacillus chungwhensis BH030062

Class: Glycan biosynthesis. Proteins placed by automatic annotation (unreviewed entries).

Other members. Genes: N780_17320 (A0A0A2UW99)
